# RNA processing > RNA 3'-end processing > mRNA polyadenylation > Cleavage and Polyadenylation Specificity Factor (CPSF) complex > component Symplekin/Pta1

Organism: Vanilla planifolia
Source: MapMan bin assignment (PLAZA 5.0)

Genes assigned to this bin (1):
- HPP92_023652

Identifier: 16.3.1.2.9
Parent bin: RNA processing > RNA 3'-end processing > mRNA polyadenylation > Cleavage and Polyadenylation Specificity Factor (CPSF) complex
